Unassigned in Salinibacterium amurskyense DSM 16400
Subsystem of AGORA2 Salinibacterium amurskyense DSM 16400, a genome-scale metabolic model of Salinibacterium amurskyense DSM 16400, version 2.01. It holds 5 reactions and 4 genes.

reaction | equation | compartment | EC | gene rule | PMID
r0318i: Propanoate:CoA ligase (AMP-forming) irreversible | ATP + proton + Propionate → Propinol adenylate + Diphosphate | cytosol | - | CLV85_RS04710 or CLV85_RS10180 | -
r0220: Propinol Adenylate:Coa Ligase (AMP-Forming) Ec:6.2.1.17 Ec:6.2.1.1 | Propinol adenylate + Coenzyme A ⇌ AMP + proton + Propanoyl-CoA | cytosol | 6.2.1.17 | CLV85_RS10180 or CLV85_RS04710 | -
r0339: ATP:(R)-Glycerate 3-Phosphotransferase Ec:2.7.1.31 | ATP + D-glycerate → 3-Phospho-D-glycerate + ADP + proton | cytosol | 2.7.1.31 | CLV85_RS06090 | -
r0422: Isocitrate:NADP+ Oxidoreductase (Decarboxylating) Ec:1.1.1.42 | Isocitrate + Nicotinamide adenine dinucleotide phosphate ⇌ oxalatosuccinate(3-) + proton + Nicotinamide adenine dinucleotide phosphate - reduced | cytosol | 1.1.1.42 | CLV85_RS03965 | -
r0082: Oxalosuccinate:NADP+ Oxidoreductase (Decarboxylating) Ec:1.1.1.42 | oxalatosuccinate(3-) + proton → 2-Oxoglutarate + Carbon dioxide | cytosol | 1.1.1.42 | CLV85_RS03965 | -